Pathway: Folate biosynthesis - Plantibacter flavus
KEGG pathway pflu00790
Organism: Plantibacter flavus (Prokaryotes > Bacteria > Actinomycetota > Plantibacter)
Projected from a reference pathway through KEGG orthologs, so not all of it need apply to this organism.
Only part of this genome's gene assignments is listed here.
Class: Metabolism > Metabolism of cofactors and vitamins

[Reactions]
* GTP => Formamidopyrimidine nucleoside triphosphate. GTP + H2O <=> Formamidopyrimidine nucleoside triphosphate (R00428, EC 3.5.4.16). Catalysed by GTP cyclohydrolase IA: BWO91_04825.
* Formamidopyrimidine nucleoside triphosphate => 2,5-Diaminopyrimidine nucleoside triphosphate. Formamidopyrimidine nucleoside triphosphate + H2O <=> 2,5-Diaminopyrimidine nucleoside triphosphate + Formate (R05046, EC 3.5.4.16). Catalysed by GTP cyclohydrolase IA: BWO91_04825.
* 2,5-Diaminopyrimidine nucleoside triphosphate <=> 2,5-Diamino-6-(5'-triphosphoryl-3',4'-trihydroxy-2'-oxopentyl)-amino-4-oxopyrimidine (R05048, EC 3.5.4.16). Catalysed by GTP cyclohydrolase IA: BWO91_04825.
* 2,5-Diamino-6-(5'-triphosphoryl-3',4'-trihydroxy-2'-oxopentyl)-amino-4-oxopyrimidine => 7,8-Dihydroneopterin 3'-triphosphate. 7,8-Dihydroneopterin 3'-triphosphate + H2O <=> 2,5-Diamino-6-(5'-triphosphoryl-3',4'-trihydroxy-2'-oxopentyl)-amino-4-oxopyrimidine (R04639, EC 3.5.4.16). Catalysed by GTP cyclohydrolase IA: BWO91_04825.
* Precursor Z => Molybdopterin. Precursor Z + 2 Thiocarboxy-[sulfur-carrier protein] <=> Molybdopterin + 2 Sulfur-carrier protein (R09395, EC 2.8.1.12). Catalysed by molybdopterin synthase catalytic subunit: BWO91_00605.
